Phenylpropanoid biosynthesis in Aedes aegypti
Subsystem of Path2Models BMID000000141967, a genome-scale metabolic model of Aedes aegypti. It holds 3 reactions and 2 genes.
The model assigns no subsystems; reactions are grouped by the KEGG pathway of their KEGG reaction, so a group may be only a fragment of its pathway. Arrows are two-way because the pipeline did not curate directions.

1. Donor:hydrogen-peroxide oxidoreductase, EC 1.11.1.21, 1.11.1.7
   4-hydroxycinnamyl alcohol <=> p-hydroxyphenyl lignin  (intracellular)
   Genes: AaeL_AAEL002309 or AaeL_AAEL009051

2. Donor:hydrogen-peroxide oxidoreductase, EC 1.11.1.21, 1.11.1.7
   coniferol <=> guaiacyl lignin  (intracellular)
   Genes: AaeL_AAEL002309 or AaeL_AAEL009051

3. Donor:hydrogen-peroxide oxidoreductase, EC 1.11.1.21, 1.11.1.7
   sinapyl alcohol <=> syringal lignin  (intracellular)
   Genes: AaeL_AAEL002309 or AaeL_AAEL009051

Genes: AaeL_AAEL002309, AaeL_AAEL009051